Organism: Chordeiles acutipennis. Proteins placed by automatic annotation (unreviewed entries).

Sub-pathway: pyridoxine 5'-phosphate from D-erythrose 4-phosphate
Step 3 of 5: phosphoserine transaminase (EC 2.6.1.52). Genes: Psat1 (CHOACU_R14484, A0A7L0UG96)
  O-phospho-L-serine + 2-oxoglutarate = 3-phosphooxypyruvate + L-glutamate [RHEA:14329]

Pathway: pyridoxine 5'-phosphate biosynthesis (cofactor biosynthesis) in Chordeiles acutipennis.
